Beta-alanine biosynthesis in Euroglyphus maynei

Class: Amino-acid biosynthesis. Proteins placed by automatic annotation (unreviewed entries).

Member: dihydropyrimidine dehydrogenase (NADP(+)) (EC 1.3.1.2). Genes: BLA29_003362 (A0A1Y3BGS0)
  5,6-dihydrouracil + NADP(+) = uracil + NADPH + H(+) [RHEA:18093]
